# Lysine degradation - Candidatus Sulfidibacterium hydrothermale
KEGG pathway shyr00310
Organism: Candidatus Sulfidibacterium hydrothermale (Prokaryotes > Bacteria > Bacteroidota > Sulfidibacterium)
Derived from the reference map by orthology, which does not show that the pathway is active here.
Class: Metabolism > Amino acid metabolism

Reactions:
  5-Oxopentanoate <=> Glutarate. 5-Oxopentanoate + NAD+ + H2O <=> Glutarate + NADH + H+ (R02401, EC 1.2.1.20). Catalysed by succinate-semialdehyde dehydrogenase / glutarate-semialdehyde dehydrogenase: LA303_07070.
  Glutaryl-CoA => Crotonoyl-CoA. Glutaryl-CoA + Electron-transferring flavoprotein <=> Crotonoyl-CoA + Reduced electron-transferring flavoprotein + CO2 (R02488, EC 1.3.8.6). Catalysed by glutaryl-CoA dehydrogenase: LA303_00555.
  Acetoacetyl-CoA => Acetyl-CoA. 2 Acetyl-CoA <=> CoA + Acetoacetyl-CoA (R00238, EC 2.3.1.9). Catalysed by acetyl-CoA C-acetyltransferase: LA303_03020.
  L-2-Aminoadipate 6-semialdehyde <=> L-2-Aminoadipate (R13037). Catalysed by L-aminoadipate-semialdehyde dehydrogenase: LA303_11530.
  [Dihydrolipoyllysine-residue succinyltransferase] S-glutaryldihydrolipoyllysine => Glutaryl-CoA. Glutaryl-CoA + Enzyme N6-(dihydrolipoyl)lysine <=> CoA + [Dihydrolipoyllysine-residue succinyltransferase] S-glutaryldihydrolipoyllysine (R02571, EC 2.3.1.61). Catalysed by 2-oxoglutarate dehydrogenase E2 component (dihydrolipoamide succinyltransferase): LA303_05775, odhB (LA303_11850).
  Enzyme N6-(dihydrolipoyl)lysine => Enzyme N6-(lipoyl)lysine. Enzyme N6-(dihydrolipoyl)lysine + NAD+ <=> Enzyme N6-(lipoyl)lysine + NADH + H+ (R07618, EC 1.8.1.4). Catalysed by dihydrolipoyl dehydrogenase: lpdA (LA303_06250).
  4-Trimethylammoniobutanal => 4-Trimethylammoniobutanoate. 4-Trimethylammoniobutanal + NAD+ + H2O <=> 4-Trimethylammoniobutanoate + NADH + H+ (R03283, EC 1.2.1.3). Catalysed by aldehyde dehydrogenase (NAD+): LA303_10440.
